A KEGG organism pathway
Organism: Zhouia spongiae (Prokaryotes > Bacteria > Bacteroidota > Zhouia)
Projected from a reference pathway through KEGG orthologs, so not all of it need apply to this organism.

## Reaction sequence 1 (genes listed for only part of it)
(1) GTP => 2,5-Diamino-6-(5-phospho-D-ribosylamino)pyrimidin-4(3H)-one. GTP + 4 H2O <=> Formate + 2,5-Diamino-6-(5-phospho-D-ribosylamino)pyrimidin-4(3H)-one + 2 Orthophosphate (R00425, EC 3.5.4.25). Catalysed by 3,4-dihydroxy 2-butanone 4-phosphate synthase / GTP cyclohydrolase II: ribB (MQE36_12190).
(2) 2,5-Diamino-6-(5-phospho-D-ribosylamino)pyrimidin-4(3H)-one => 5-Amino-6-(5'-phosphoribosylamino)uracil. 2,5-Diamino-6-(5-phospho-D-ribosylamino)pyrimidin-4(3H)-one + H2O <=> 5-Amino-6-(5'-phosphoribosylamino)uracil + Ammonia (R03459, EC 3.5.4.26). Catalysed by diaminohydroxyphosphoribosylaminopyrimidine deaminase / 5-amino-6-(5-phosphoribosylamino)uracil reductase: ribD (MQE36_14260).
(3) 5-Amino-6-(5'-phosphoribosylamino)uracil => 5-Amino-6-(5'-phospho-D-ribitylamino)uracil. 5-Amino-6-(5'-phospho-D-ribitylamino)uracil + NADP+ <=> 5-Amino-6-(5'-phosphoribosylamino)uracil + NADPH + H+ (R03458, EC 1.1.1.193). Catalysed by diaminohydroxyphosphoribosylaminopyrimidine deaminase / 5-amino-6-(5-phosphoribosylamino)uracil reductase: ribD.
(4) 5-Amino-6-(5'-phospho-D-ribitylamino)uracil => 5-Amino-6-(1-D-ribitylamino)uracil. Reaction R07280. No gene is listed for this step.
(5) New starting compound: D-Ribulose 5-phosphate => L-3,4-Dihydroxybutan-2-one 4-phosphate. D-Ribulose 5-phosphate <=> L-3,4-Dihydroxybutan-2-one 4-phosphate + Formate (R07281, EC 4.1.99.12). Catalysed by 3,4-dihydroxy 2-butanone 4-phosphate synthase / GTP cyclohydrolase II: ribB.
(6) 5-Amino-6-(1-D-ribitylamino)uracil + L-3,4-Dihydroxybutan-2-one 4-phosphate => 6,7-Dimethyl-8-(D-ribityl)lumazine. 5-Amino-6-(1-D-ribitylamino)uracil + L-3,4-Dihydroxybutan-2-one 4-phosphate <=> 6,7-Dimethyl-8-(D-ribityl)lumazine + 2 H2O + Orthophosphate (R04457, EC 2.5.1.78). Catalysed by 6,7-dimethyl-8-ribityllumazine synthase: ribH (MQE36_00335).
(7) 6,7-Dimethyl-8-(D-ribityl)lumazine => Riboflavin. 2 6,7-Dimethyl-8-(D-ribityl)lumazine <=> Riboflavin + 5-Amino-6-(1-D-ribitylamino)uracil (R00066, EC 2.5.1.9). Catalysed by riboflavin synthase: MQE36_05585.
(8) Riboflavin => FMN. ATP + Riboflavin <=> ADP + FMN (R00549, EC 2.7.1.26). Catalysed by riboflavin kinase / FMN adenylyltransferase: MQE36_04260.
(9) FMN => FAD. ATP + FMN <=> Diphosphate + FAD (R00161, EC 2.7.7.2). Catalysed by riboflavin kinase / FMN adenylyltransferase: MQE36_04260.

The pathway described above: Riboflavin metabolism - Zhouia spongiae
KEGG pathway zsp00740
Class: Metabolism > Metabolism of cofactors and vitamins
